Taurine and hypotaurine metabolism - Ziziphus jujuba (Chinese jujube)
KEGG pathway zju00430
Organism: Ziziphus jujuba (Chinese jujube) (Eukaryotes > Plants > Eudicots > Buckthorn family)
Projected from a reference pathway through KEGG orthologs, so not all of it need apply to this organism.
Class: Metabolism > Metabolism of other amino acids

Reactions
  L-Cysteate => Taurine. L-Cysteate <=> Taurine + CO2 (R01682, EC 4.1.1.15). Catalysed by glutamate decarboxylase: 107415793, 107419654, 107419655, 107428053.
  Taurine => 5-L-Glutamyl-taurine. (5-L-Glutamyl)-peptide + Taurine <=> Peptide + 5-L-Glutamyl-taurine (R01687, EC 2.3.2.2). Catalysed by gamma-glutamyltranspeptidase / glutathione hydrolase / leukotriene-C4 hydrolase: 107425414, 107425418, 107425421, 107432767, 107432775, 107432786, 107432818.
  3-Sulfino-L-alanine => Hypotaurine. 3-Sulfino-L-alanine <=> Hypotaurine + CO2 (R02466, EC 4.1.1.15). Catalysed by glutamate decarboxylase: 107415793, 107419654, 107419655, 107428053.
  Hypotaurine => Taurine. Hypotaurine + NADPH + H+ + Oxygen <=> Taurine + NADP+ + H2O (R12959, EC 1.8.1.-). Catalysed by dimethylaniline monooxygenase (N-oxide forming) / hypotaurine monooxygenase: 107405181, 107419802, 107420086, 107427247, 107427251, 107427826.
